Teichoic acid biosynthesis in Carboxydocella thermautotrophica

Class: Cell wall biogenesis. Proteins placed by automatic annotation (unreviewed entries).

Member: N-acetylglucosaminyldiphosphoundecaprenol N-acetyl-beta-D-mannosaminyltransferase (EC 2.4.1.187). Genes: CFE_0408 (A0A2R4MXS3)
  UDP-N-acetyl-alpha-D-mannosamine + N-acetyl-alpha-D-glucosaminyl-di-trans,octa-cis-undecaprenyl diphosphate = N-acetyl-beta-D-mannosaminyl-(1->4)-N-acetyl-alpha-D-glucosaminyl di-trans,octa-cis-undecaprenyl diphosphate + UDP + H(+) [RHEA:16053]
